N(7)-methylguanine-tRNA biosynthesis in Humisphaera borealis

Class: tRNA modification. Proteins placed by automatic annotation (unreviewed entries).

Member: tRNA (guanine(46)-N(7))-methyltransferase (EC 2.1.1.33). Genes: trmB (IPV69_06550, A0A7M2WZW2)
  guanosine(46) in tRNA + S-adenosyl-L-methionine = N(7)-methylguanosine(46) in tRNA + S-adenosyl-L-homocysteine [RHEA:42708]
